Cellular respiration > oxidative phosphorylation > cytochrome c > CCM cytochrome c maturation system (system I) > apocytochrome-heme assembly complex
Lotus japonicus, MapMan bin assignment (PLAZA 5.0)

Identifier: 2.4.4.2.3
Parent bin: Cellular respiration > oxidative phosphorylation > cytochrome c > CCM cytochrome c maturation system (system I)
Child terms with annotated genes: Cellular respiration > oxidative phosphorylation > cytochrome c > CCM cytochrome c maturation system (system I) > apocytochrome-heme assembly complex > component CcmFn (2); Cellular respiration > oxidative phosphorylation > cytochrome c > CCM cytochrome c maturation system (system I) > apocytochrome-heme assembly complex > component CcmH (1)

Cellular respiration > oxidative phosphorylation > cytochrome c > CCM cytochrome c maturation system (system I) > apocytochrome-heme assembly complex > component CcmFn (2):
LjContig00315g0021149, LjContig00439g0010231

Cellular respiration > oxidative phosphorylation > cytochrome c > CCM cytochrome c maturation system (system I) > apocytochrome-heme assembly complex > component CcmH (1):
Lj3g0012819
